RNA biosynthesis > RNA polymerase II-dependent transcription > transcription co-activation > MEDIATOR complex > tail module > component MED14
Triticum aestivum, MapMan bin assignment (PLAZA 5.0)

Identifier: 15.3.4.4.3.4
Parent bin: RNA biosynthesis > RNA polymerase II-dependent transcription > transcription co-activation > MEDIATOR complex > tail module

Genes assigned to this bin (6):
- LOC123044895 (mediator of RNA polymerase II transcription subunit 14)
- LOC123121008 (mediator of RNA polymerase II transcription subunit 14)
- LOC123103426 (mediator of RNA polymerase II transcription subunit 14)
- LOC123188621 (mediator of RNA polymerase II transcription subunit 14)
- LOC123111618 (mediator of RNA polymerase II transcription subunit 14)
- LOC123052617 (mediator of RNA polymerase II transcription subunit 14)
